AGORA2 Paeniclostridium sordellii W10: Peptide metabolism
Organism: Paeniclostridium sordellii W10
18 reactions and 7 genes.
Reactions are grouped by the subsystem they have in other AGORA2 strains.

reaction | equation | compartment | EC | gene rule | PMID
ALAASP1c: Hydrolysis of L-alanyl-L-aspartate | L-alanyl-L-aspartate + Water <=> L-alanine + L-aspartate | cytoplasm | 3.4.11.23 | Paeniclostridium_sordellii_W10__.RAST.CDS.1669 or Paeniclostridium_sordellii_W10__.RAST.CDS.495 or Paeniclostridium_sordellii_W10__.RAST.CDS.1925 or Paeniclostridium_sordellii_W10__.RAST.CDS.1049 or Paeniclostridium_sordellii_W10__.RAST.CDS.3496 or Paeniclostridium_sordellii_W10__.RAST.CDS.3212 or Paeniclostridium_sordellii_W10__.RAST.CDS.2170 | -
ALAGLN1c: Hydrolysis of L-alanyl-L-glutamine | L-alanyl-L-glutamine + Water <=> L-alanine + L-glutamine | cytoplasm | 3.4.11.23 | Paeniclostridium_sordellii_W10__.RAST.CDS.1669 or Paeniclostridium_sordellii_W10__.RAST.CDS.495 or Paeniclostridium_sordellii_W10__.RAST.CDS.1049 or Paeniclostridium_sordellii_W10__.RAST.CDS.1925 or Paeniclostridium_sordellii_W10__.RAST.CDS.3496 or Paeniclostridium_sordellii_W10__.RAST.CDS.3212 or Paeniclostridium_sordellii_W10__.RAST.CDS.2170 | -
ALAGLU1c: Hydrolysis of L-alanyl-L-glutamate | L-alanyl-L-glutamate + Water <=> L-alanine + L-glutamate | cytoplasm | 3.4.11.23 | Paeniclostridium_sordellii_W10__.RAST.CDS.1669 or Paeniclostridium_sordellii_W10__.RAST.CDS.495 or Paeniclostridium_sordellii_W10__.RAST.CDS.3496 or Paeniclostridium_sordellii_W10__.RAST.CDS.1925 or Paeniclostridium_sordellii_W10__.RAST.CDS.1049 or Paeniclostridium_sordellii_W10__.RAST.CDS.3212 or Paeniclostridium_sordellii_W10__.RAST.CDS.2170 | -
ALAGLY1c: Hydrolysis of L-alanylglycine | L-alanylglycine + Water <=> L-alanine + Glycine | cytoplasm | 3.4.11.23 | Paeniclostridium_sordellii_W10__.RAST.CDS.1669 or Paeniclostridium_sordellii_W10__.RAST.CDS.495 or Paeniclostridium_sordellii_W10__.RAST.CDS.3496 or Paeniclostridium_sordellii_W10__.RAST.CDS.1049 or Paeniclostridium_sordellii_W10__.RAST.CDS.1925 or Paeniclostridium_sordellii_W10__.RAST.CDS.3212 or Paeniclostridium_sordellii_W10__.RAST.CDS.2170 | -
ALAHIS1c: Hydrolysis of L-alanyl-L-histidine | L-alanyl-L-histidine + Water <=> L-alanine + L-histidine | cytoplasm | 3.4.11.23 | Paeniclostridium_sordellii_W10__.RAST.CDS.495 or Paeniclostridium_sordellii_W10__.RAST.CDS.1669 or Paeniclostridium_sordellii_W10__.RAST.CDS.3496 or Paeniclostridium_sordellii_W10__.RAST.CDS.1049 or Paeniclostridium_sordellii_W10__.RAST.CDS.1925 or Paeniclostridium_sordellii_W10__.RAST.CDS.3212 or Paeniclostridium_sordellii_W10__.RAST.CDS.2170 | -
ALALEU1c: Hydrolysis of L-alanyl-L-leucine | L-alanyl-L-leucine + Water <=> L-alanine + L-leucine | cytoplasm | 3.4.11.23 | Paeniclostridium_sordellii_W10__.RAST.CDS.495 or Paeniclostridium_sordellii_W10__.RAST.CDS.1669 or Paeniclostridium_sordellii_W10__.RAST.CDS.3496 or Paeniclostridium_sordellii_W10__.RAST.CDS.1925 or Paeniclostridium_sordellii_W10__.RAST.CDS.1049 or Paeniclostridium_sordellii_W10__.RAST.CDS.3212 or Paeniclostridium_sordellii_W10__.RAST.CDS.2170 | -
ALATHR1c: Hydrolysis of L-alanyl-L-threonine | L-alanyl-L-threonine + Water <=> L-alanine + L-threonine | cytoplasm | 3.4.11.23 | Paeniclostridium_sordellii_W10__.RAST.CDS.495 or Paeniclostridium_sordellii_W10__.RAST.CDS.1669 or Paeniclostridium_sordellii_W10__.RAST.CDS.1925 or Paeniclostridium_sordellii_W10__.RAST.CDS.1049 or Paeniclostridium_sordellii_W10__.RAST.CDS.3496 or Paeniclostridium_sordellii_W10__.RAST.CDS.3212 or Paeniclostridium_sordellii_W10__.RAST.CDS.2170 | -
METALA1c: Hydrolysis of L-methionyl-L-alanine | Water + L-methionyl-L-alanine <=> L-alanine + L-methionine | cytoplasm | 3.4.11.23 | Paeniclostridium_sordellii_W10__.RAST.CDS.495 or Paeniclostridium_sordellii_W10__.RAST.CDS.1669 or Paeniclostridium_sordellii_W10__.RAST.CDS.3496 or Paeniclostridium_sordellii_W10__.RAST.CDS.1049 or Paeniclostridium_sordellii_W10__.RAST.CDS.1925 or Paeniclostridium_sordellii_W10__.RAST.CDS.3212 or Paeniclostridium_sordellii_W10__.RAST.CDS.2170 | -
GLYMET1c: Hydrolysis of Glycyl-L-methionine | Glycyl-L-methionine + Water <=> Glycine + L-methionine | cytoplasm | 3.4.11.23 | Paeniclostridium_sordellii_W10__.RAST.CDS.1669 or Paeniclostridium_sordellii_W10__.RAST.CDS.495 or Paeniclostridium_sordellii_W10__.RAST.CDS.3496 or Paeniclostridium_sordellii_W10__.RAST.CDS.1049 or Paeniclostridium_sordellii_W10__.RAST.CDS.1925 or Paeniclostridium_sordellii_W10__.RAST.CDS.3212 or Paeniclostridium_sordellii_W10__.RAST.CDS.2170 | -
GLYASN1c: Hydrolysis of Glycyl-L-asparagine | Glycyl-L-asparagine + Water <=> L-asparagine + Glycine | cytoplasm | 3.4.11.23 | Paeniclostridium_sordellii_W10__.RAST.CDS.1669 or Paeniclostridium_sordellii_W10__.RAST.CDS.495 or Paeniclostridium_sordellii_W10__.RAST.CDS.3496 or Paeniclostridium_sordellii_W10__.RAST.CDS.1925 or Paeniclostridium_sordellii_W10__.RAST.CDS.1049 or Paeniclostridium_sordellii_W10__.RAST.CDS.3212 or Paeniclostridium_sordellii_W10__.RAST.CDS.2170 | -
GLYASP1c: Hydrolysis of Glycyl-L-aspartate | Glycyl-L-aspartate + Water <=> L-aspartate + Glycine | cytoplasm | 3.4.11.23 | Paeniclostridium_sordellii_W10__.RAST.CDS.495 or Paeniclostridium_sordellii_W10__.RAST.CDS.1669 or Paeniclostridium_sordellii_W10__.RAST.CDS.1925 or Paeniclostridium_sordellii_W10__.RAST.CDS.1049 or Paeniclostridium_sordellii_W10__.RAST.CDS.3496 or Paeniclostridium_sordellii_W10__.RAST.CDS.3212 or Paeniclostridium_sordellii_W10__.RAST.CDS.2170 | -
GLYGLN1c: Hydrolysis of Glycyl-L-glutamine | Glycyl-L-glutamine + Water <=> L-glutamine + Glycine | cytoplasm | 3.4.11.23 | Paeniclostridium_sordellii_W10__.RAST.CDS.495 or Paeniclostridium_sordellii_W10__.RAST.CDS.1669 or Paeniclostridium_sordellii_W10__.RAST.CDS.1925 or Paeniclostridium_sordellii_W10__.RAST.CDS.1049 or Paeniclostridium_sordellii_W10__.RAST.CDS.3496 or Paeniclostridium_sordellii_W10__.RAST.CDS.3212 or Paeniclostridium_sordellii_W10__.RAST.CDS.2170 | -
GLYGLU1c: Hydrolysis of Glycyl-L-glutamate | Glycyl-L-glutamate + Water <=> L-glutamate + Glycine | cytoplasm | 3.4.11.23 | Paeniclostridium_sordellii_W10__.RAST.CDS.1669 or Paeniclostridium_sordellii_W10__.RAST.CDS.495 or Paeniclostridium_sordellii_W10__.RAST.CDS.1049 or Paeniclostridium_sordellii_W10__.RAST.CDS.1925 or Paeniclostridium_sordellii_W10__.RAST.CDS.3496 or Paeniclostridium_sordellii_W10__.RAST.CDS.3212 or Paeniclostridium_sordellii_W10__.RAST.CDS.2170 | -
GLYLEUHYDROc: Hydrolysis of Glycylleucine | Glycylleucine + Water <=> Glycine + L-leucine | cytoplasm | 3.4.11.2 | Paeniclostridium_sordellii_W10__.RAST.CDS.495 or Paeniclostridium_sordellii_W10__.RAST.CDS.1669 or Paeniclostridium_sordellii_W10__.RAST.CDS.1049 or Paeniclostridium_sordellii_W10__.RAST.CDS.1925 or Paeniclostridium_sordellii_W10__.RAST.CDS.3496 or Paeniclostridium_sordellii_W10__.RAST.CDS.3212 or Paeniclostridium_sordellii_W10__.RAST.CDS.2170 | -
GLYPHEHYc: Hydrolysis of Glycylphenylalanine | Glycylphenylalanine + Water <=> Glycine + L-phenylalanine | cytoplasm | 3.4.11.2 | Paeniclostridium_sordellii_W10__.RAST.CDS.1669 or Paeniclostridium_sordellii_W10__.RAST.CDS.495 or Paeniclostridium_sordellii_W10__.RAST.CDS.1049 or Paeniclostridium_sordellii_W10__.RAST.CDS.1925 or Paeniclostridium_sordellii_W10__.RAST.CDS.3496 or Paeniclostridium_sordellii_W10__.RAST.CDS.3212 or Paeniclostridium_sordellii_W10__.RAST.CDS.2170 | -
GLYPROPRO1c: Hydrolysis of Prolylglycine | Glycylproline + Water <=> Glycine + L-proline | cytoplasm | 3.4.13.18 | Paeniclostridium_sordellii_W10__.RAST.CDS.1669 or Paeniclostridium_sordellii_W10__.RAST.CDS.495 or Paeniclostridium_sordellii_W10__.RAST.CDS.1925 or Paeniclostridium_sordellii_W10__.RAST.CDS.1049 or Paeniclostridium_sordellii_W10__.RAST.CDS.3496 or Paeniclostridium_sordellii_W10__.RAST.CDS.3212 or Paeniclostridium_sordellii_W10__.RAST.CDS.2170 | -
GLYTYR1c: Hydrolysis of Glycyl-L-tyrosine | Glycyl-L-tyrosine + Water <=> Glycine + L-tyrosine | cytoplasm | 3.4.11.23 | Paeniclostridium_sordellii_W10__.RAST.CDS.495 or Paeniclostridium_sordellii_W10__.RAST.CDS.1669 or Paeniclostridium_sordellii_W10__.RAST.CDS.1049 or Paeniclostridium_sordellii_W10__.RAST.CDS.1925 or Paeniclostridium_sordellii_W10__.RAST.CDS.3496 or Paeniclostridium_sordellii_W10__.RAST.CDS.3212 or Paeniclostridium_sordellii_W10__.RAST.CDS.2170 | -
AMPTASEGC: Gly-Cys aminopeptidase | Gly-Cys + Water => L-cysteine + Glycine | cytoplasm | - | Paeniclostridium_sordellii_W10__.RAST.CDS.1669 or Paeniclostridium_sordellii_W10__.RAST.CDS.495 or Paeniclostridium_sordellii_W10__.RAST.CDS.3496 or Paeniclostridium_sordellii_W10__.RAST.CDS.1049 or Paeniclostridium_sordellii_W10__.RAST.CDS.1925 or Paeniclostridium_sordellii_W10__.RAST.CDS.3212 or Paeniclostridium_sordellii_W10__.RAST.CDS.2170 | -